Pathway: Pantothenate and CoA biosynthesis - Sulfurospirillum barnesii
KEGG pathway sba00770
Organism: Sulfurospirillum barnesii (Prokaryotes > Bacteria > Campylobacterota > Sulfurospirillum)
Projected from a reference pathway through KEGG orthologs, so not all of it need apply to this organism.
Class: Metabolism > Metabolism of cofactors and vitamins

## Coenzyme A biosynthesis, pantothenate => CoA (module M00120, complete in this genome)
Step 1: Pantothenate => D-4'-Phosphopantothenate. ATP + Pantothenate <=> ADP + D-4'-Phosphopantothenate (R03018, EC 2.7.1.33). Catalysed by type III pantothenate kinase: Sulba_0643.
Step 2: D-4'-Phosphopantothenate => (R)-4'-Phosphopantothenoyl-L-cysteine. CTP + D-4'-Phosphopantothenate + L-Cysteine <=> CMP + Diphosphate + (R)-4'-Phosphopantothenoyl-L-cysteine (R04231, EC 6.3.2.5). Catalysed by phosphopantothenoylcysteine decarboxylase / phosphopantothenate---cysteine ligase: Sulba_1137.
Step 3: (R)-4'-Phosphopantothenoyl-L-cysteine => Pantetheine 4'-phosphate. (R)-4'-Phosphopantothenoyl-L-cysteine <=> Pantetheine 4'-phosphate + CO2 (R03269, EC 4.1.1.36). Catalysed by phosphopantothenoylcysteine decarboxylase / phosphopantothenate---cysteine ligase: Sulba_1137.
Step 4: Pantetheine 4'-phosphate <=> Dephospho-CoA. ATP + Pantetheine 4'-phosphate <=> Diphosphate + Dephospho-CoA (R03035, EC 2.7.7.3). Catalysed by pantetheine-phosphate adenylyltransferase: Sulba_1318.
Step 5: Dephospho-CoA => CoA. ATP + Dephospho-CoA <=> ADP + CoA (R00130, EC 2.7.1.24). Catalysed by dephospho-CoA kinase: Sulba_0089.

## Pantothenate biosynthesis, valine/L-aspartate => pantothenate (module M00119, partly present)
Step 1: L-Valine <=> 3-Methyl-2-oxobutanoic acid. L-Valine + 2-Oxoglutarate <=> 3-Methyl-2-oxobutanoic acid + L-Glutamate (R01214, EC 2.6.1.42). Catalysed by branched-chain amino acid aminotransferase: Sulba_0197.
Step 2: 3-Methyl-2-oxobutanoic acid => 2-Dehydropantoate. 5,10-Methylenetetrahydrofolate + 3-Methyl-2-oxobutanoic acid + H2O <=> Tetrahydrofolate + 2-Dehydropantoate (R01226, EC 2.1.2.11). Catalysed by 3-methyl-2-oxobutanoate hydroxymethyltransferase: Sulba_0446.
Step 3: 2-Dehydropantoate <=> (R)-Pantoate. Reaction R02472. No gene is listed for this step.
Step 4: New starting compound: L-Aspartate => beta-Alanine. L-Aspartate <=> beta-Alanine + CO2 (R00489, EC 4.1.1.11). Catalysed by aspartate 1-decarboxylase: Sulba_2052.
Step 5: (R)-Pantoate + beta-Alanine => Pantothenate. ATP + (R)-Pantoate + beta-Alanine <=> AMP + Diphosphate + Pantothenate (R02473, EC 6.3.2.1). Catalysed by pantoate--beta-alanine ligase: Sulba_0481.

## Further reactions
CoA + Apo-[acyl-carrier protein] => Acyl-carrier protein + Adenosine 3',5'-bisphosphate. CoA + Apo-[acyl-carrier protein] <=> Adenosine 3',5'-bisphosphate + Acyl-carrier protein (R01625, EC 2.7.8.7, 2.7.8.-). Catalysed by holo-[acyl-carrier protein] synthase: Sulba_0934; 4'-phosphopantetheinyl transferase: Sulba_0751.
Pyruvate => (S)-2-Acetolactate. (S)-2-Acetolactate + CO2 <=> 2 Pyruvate (R00226, EC 2.2.1.6). Catalysed by acetolactate synthase I/II/III large subunit: Sulba_1308; acetolactate synthase I/III small subunit: Sulba_1309.
(S)-2-Acetolactate => (R)-2,3-Dihydroxy-3-methylbutanoate. (R)-2,3-Dihydroxy-3-methylbutanoate + NADP+ <=> (S)-2-Acetolactate + NADPH + H+ (R04439, EC 1.1.1.86). Catalysed by ketol-acid reductoisomerase: Sulba_0924.
(R)-2,3-Dihydroxy-3-methylbutanoate => 3-Methyl-2-oxobutanoic acid. (R)-2,3-Dihydroxy-3-methylbutanoate <=> 3-Methyl-2-oxobutanoic acid + H2O (R04441, EC 4.2.1.9). Catalysed by dihydroxy-acid dehydratase: Sulba_0058.
Pantetheine => Pantetheine 4'-phosphate. ATP + Pantetheine <=> ADP + Pantetheine 4'-phosphate (R02971, EC 2.7.1.33). Catalysed by type III pantothenate kinase: Sulba_0643.
N-((R)-Pantothenoyl)-L-cysteine => (R)-4'-Phosphopantothenoyl-L-cysteine. ATP + N-((R)-Pantothenoyl)-L-cysteine <=> ADP + (R)-4'-Phosphopantothenoyl-L-cysteine (R04391, EC 2.7.1.33). Catalysed by type III pantothenate kinase: Sulba_0643.

## Modules complete in this genome
Valine/isoleucine biosynthesis, pyruvate => valine / 2-oxobutanoate => isoleucine (M00019)
Coenzyme A biosynthesis, pantothenate => CoA (M00120)
